L-homoserine biosynthesis in Heterosigma akashiwo
Subsystem of 16bestgem Heterosigma akashiwo, a genome-scale metabolic model of Heterosigma akashiwo. It holds 3 reactions and 7 genes.

- phosphate + NADP+ + L-aspartate 4-semialdehyde <-> L-aspartyl-4-phosphate + NADPH + H+ in the cytosol. L-Aspartate-4-semialdehyde:NADP+ oxidoreductase (phosphorylating), encoded by (H_akashiwo_Contig620_3_2 and H_akashiwo_Contig599_11_1) or (H_akashiwo_Contig58_35_1).
- L-aspartate + ATP -> L-aspartyl-4-phosphate + ADP in the cytosol. ATP:L-aspartate 4-phosphotransferase, encoded by (H_akashiwo_Contig894_6_1) or (H_akashiwo_Contig10_113_1 and H_akashiwo_Contig10_114_1) or (H_akashiwo_Contig10_113_1) or (H_akashiwo_Contig89_17_1).
- L-aspartate 4-semialdehyde + NAD(P)H + H+ -> L-homoserine + NAD(P)+ in the cytosol. L-Homoserine:NAD+ oxidoreductase, encoded by (H_akashiwo_Contig10_113_1 and H_akashiwo_Contig10_114_1) or (H_akashiwo_Contig89_17_1).

Genes: H_akashiwo_Contig620_3_2, H_akashiwo_Contig599_11_1, H_akashiwo_Contig58_35_1, H_akashiwo_Contig894_6_1, H_akashiwo_Contig10_113_1, H_akashiwo_Contig10_114_1, H_akashiwo_Contig89_17_1